One subsystem of AGORA2 Lactobacillus ruminis ERR2221165, a genome-scale metabolic model of Lactobacillus ruminis ERR2221165, version 2.01: 15 reactions and 13 genes.
Reactions are grouped by the subsystem they have in other AGORA2 strains.

reaction | equation | compartment | EC | gene rule | PMID
Deoxyribokinase | ATP + 2-deoxy-D-ribose → 2-deoxy-D-ribose 5-phosphate(2-) + ADP + H+ | cytoplasm | 2.7.1.15 | ERR2221165.contigs.RAST.CDS.725 | -
beta-D-Glucose-6-phosphateNADP+ 1-oxoreductase | beta-D-glucose 6-phosphate + NADP+ ⇌ 6-phospho-D-glucono-1,5-lactone + H+ + NADPH | cytoplasm | 1.1.1.49 | ERR2221165.contigs.RAST.CDS.311 | -
6-Phosphogluconolactonase | 6-phospho-D-glucono-1,5-lactone + H2O → 6-Phospho-D-gluconate + H+ | cytoplasm | 3.1.1.31 | ERR2221165.contigs.RAST.CDS.1496 | -
Phosphogluconate Dehydrogenase | 6-Phospho-D-gluconate + NADP+ → CO2 + NADPH + D-ribulose 5-phosphate(2-) | cytoplasm | 1.1.1.351, 1.1.1.44 | ERR2221165.contigs.RAST.CDS.1949 | -
Ribulose 5-Phosphate 3-Epimerase | D-ribulose 5-phosphate(2-) ⇌ D-xylulose 5-phosphate(2-) | cytoplasm | 5.1.3.1 | ERR2221165.contigs.RAST.CDS.1978 | -
Transketolase | alpha-D-Ribose 5-phosphate + D-xylulose 5-phosphate(2-) ⇌ Glyceraldehyde 3-phosphate + Sedoheptulose 7-phosphate | cytoplasm | 2.2.1.1 | ERR2221165.contigs.RAST.CDS.1055 | -
Transketolase | D-Erythrose 4-phosphate + D-xylulose 5-phosphate(2-) ⇌ D-Fructose 6-phosphate + Glyceraldehyde 3-phosphate | cytoplasm | 2.2.1.1 | ERR2221165.contigs.RAST.CDS.1055 | -
ATPSedoheptulose 7-phosphate 1-phosphotransferase | ATP + Sedoheptulose 7-phosphate → ADP + H+ + Sedoheptulose 1,7-bisphosphate | cytoplasm | 2.7.1.11 | ERR2221165.contigs.RAST.CDS.1735 | -
Sedoheptulose 1,7-bisphosphate D-glyceraldehyde-3-phosphate-lyase | Sedoheptulose 1,7-bisphosphate ⇌ Dihydroxyacetone phosphate + D-Erythrose 4-phosphate | cytoplasm | 4.1.2.13 | ERR2221165.contigs.RAST.CDS.1313 | -
D-Xylulose 5-phosphate D-glyceraldehyde-3-phosphate-lyase | phosphate + D-xylulose 5-phosphate(2-) → Acetyl phosphate + Glyceraldehyde 3-phosphate + H2O | cytoplasm | 4.1.2.22 | ERR2221165.contigs.RAST.CDS.285 | -
Ribose-5-Phosphate Isomerase | alpha-D-Ribose 5-phosphate ⇌ D-ribulose 5-phosphate(2-) | cytoplasm | 5.3.1.6 | ERR2221165.contigs.RAST.CDS.1659 or ERR2221165.contigs.RAST.CDS.697 | -
phosphogluconate dehydrogenase, NAD-dependent | 6-Phospho-D-gluconate + NAD+ → CO2 + NADH + D-ribulose 5-phosphate(2-) | cytoplasm | - | ERR2221165.contigs.RAST.CDS.1949 | -
glucose 6-phosphate dehydrogenase | D-Glucose 6-phosphate + NADP+ → 6-phospho-D-glucono-1,5-lactone + H+ + NADPH | cytoplasm | - | ERR2221165.contigs.RAST.CDS.311 | -
Ribokinase | ATP + D-ribose → ADP + H+ + alpha-D-Ribose 5-phosphate | cytoplasm | 2.7.1.15 | ERR2221165.contigs.RAST.CDS.725 | -
Phosphoribosylpyrophosphate Synthetase | ATP + alpha-D-Ribose 5-phosphate ⇌ AMP + H+ + 5-Phospho-alpha-D-ribose 1-diphosphate | cytoplasm | 2.7.6.1 | ERR2221165.contigs.RAST.CDS.4 or ERR2221165.contigs.RAST.CDS.1090 | -

Subsystem: Pentose phosphate pathway